L-tryptophan biosynthesis in Enterovirga aerilata

Class: Amino-acid biosynthesis. Proteins placed by automatic annotation (unreviewed entries).

Sub-pathway: L-tryptophan from chorismate
Step 1 of 5: anthranilate synthase (EC 4.1.3.27). Genes: trpE (HJG44_05940, A0A849HWM4)
  chorismate + L-glutamine = anthranilate + pyruvate + L-glutamate + H(+) [RHEA:21732]
Step 2 of 5: anthranilate phosphoribosyltransferase (EC 2.4.2.18). Genes: trpD (HJG44_07000, A0A849HYF5)
  N-(5-phospho-beta-D-ribosyl)anthranilate + diphosphate = 5-phospho-alpha-D-ribose 1-diphosphate + anthranilate [RHEA:11768]
Step 3 of 5: phosphoribosylanthranilate isomerase (EC 5.3.1.24). Genes: trpF (HJG44_02020, A0A849I461)
  N-(5-phospho-beta-D-ribosyl)anthranilate = 1-(2-carboxyphenylamino)-1-deoxy-D-ribulose 5-phosphate [RHEA:21540]
Step 4 of 5: indole-3-glycerol-phosphate synthase (EC 4.1.1.48). Genes: trpC (HJG44_06995, A0A849I479)
  1-(2-carboxyphenylamino)-1-deoxy-D-ribulose 5-phosphate + H(+) = (1S,2R)-1-C-(indol-3-yl)glycerol 3-phosphate + CO2 + H2O [RHEA:23476]
Step 5 of 5: tryptophan synthase (EC 4.2.1.20). Genes: trpA (HJG44_02260, A0A849HUP4), trpB (HJG44_02015, A0A849I1F2)
  (1S,2R)-1-C-(indol-3-yl)glycerol 3-phosphate + L-serine = D-glyceraldehyde 3-phosphate + L-tryptophan + H2O [RHEA:10532]
